Organism: Levilactobacillus acidifarinae DSM 19394 = JCM 15949. Proteins placed by automatic annotation (unreviewed entries).

Sub-pathway: XMP from xanthine
Step 1 of 1: xanthine phosphoribosyltransferase (EC 2.4.2.22). Genes: xpt (FD25_GL001659, A0A0R1LLD0)
  XMP + diphosphate = xanthine + 5-phospho-alpha-D-ribose 1-diphosphate [RHEA:10800]

Pathway: XMP biosynthesis via salvage pathway (purine metabolism) in Levilactobacillus acidifarinae DSM 19394 = JCM 15949.
